# RNA biosynthesis > RNA polymerase II-dependent transcription > transcription co-activation > TAF module shared with SAGA/TFIId complexes > component TAF6

Organism: Carpinus fangiana
Source: MapMan bin assignment (PLAZA 5.0)

Genes assigned to this bin (3):
- Cfa020269
- Cfa014286
- Cfa023649

Identifier: 15.3.4.1.2
Parent bin: RNA biosynthesis > RNA polymerase II-dependent transcription > transcription co-activation > TAF module shared with SAGA/TFIId complexes
